FAD biosynthesis in Candidatus Arsenophonus lipoptenae

Class: Cofactor biosynthesis. Proteins placed by automatic annotation (unreviewed entries).

Sub-pathway: FAD from FMN
Step 1 of 1: FAD synthase (EC 2.7.7.2); riboflavin kinase (EC 2.7.1.26). Genes: ribF (AUT07_00266, A0A0X9VUL0)
  FMN + ATP + H(+) = FAD + diphosphate [RHEA:17237]
  riboflavin + ATP = FMN + ADP + H(+) [RHEA:14357]
